NAD biosynthesis in Mammaliicoccus sciuri FDAARGOS 285

Genome GCF_002209165.2 (Bacilli); 6 of 9 orthologous groups present.

- NadB, Aspartate oxidase (COG0029; EC 1.4.3.16): CEP64_RS12660 (WP_058591908.1, 524 aa)
  L-aspartate + O2 = iminosuccinate + H2O2
- NadA, Quinolinate synthase (COG0379; EC 2.5.1.72): CEP64_RS11005 (WP_084756095.1, 366 aa)
  iminosuccinate + dihydroxyacetone phosphate = quinolinate + phosphate + 2 H2O + H(+)
- NadC, Nicotinate-nucleotide pyrophosphorylase (COG0157; EC 2.4.2.19): CEP64_RS11010 (WP_078355306.1, 277 aa)
  nicotinate beta-D-ribonucleotide + CO2 + diphosphate = quinolinate + 5-phospho-alpha-D-ribose 1-diphosphate + 2 H(+)
- PncB, Nicotinate phosphoribosyltransferase (COG1488; EC 6.3.4.21): CEP64_RS17530 (WP_058591868.1, 491 aa)
  5-phospho-alpha-D-ribose 1-diphosphate + nicotinate + ATP + H2O = nicotinate beta-D-ribonucleotide + ADP + phosphate + diphosphate
- NadD, Nicotinate mononucleotide adenylyltransferase (COG1057; EC 2.7.7.18): CEP64_RS19335 (WP_171992084.1, 191 aa)
  nicotinate beta-D-ribonucleotide + ATP + H(+) = deamido-NAD(+) + diphosphate
- NadE, NAD+ synthase (COG0171; EC 6.3.1.5): CEP64_RS17535 (WP_048540653.1, 273 aa)
  deamido-NAD(+) + NH4(+) + ATP = AMP + diphosphate + NAD(+) + H(+)
Not found in this genome: NadR (COG1056), PncC (COG1546), NadR3 (COG3172)
